Urea cycle in Anoxybacillus ayderensis

Class: Nitrogen metabolism. Proteins placed by automatic annotation (unreviewed entries).

Sub-pathway: L-ornithine and urea from L-arginine
Step 1 of 1: arginase (EC 3.5.3.1). Genes: JV16_02848 (A0A0D0G3N1)
  L-arginine + H2O = urea + L-ornithine [RHEA:20569]
